TRNA-queuosine biosynthesis in Falsiruegeria litorea R37

Class: tRNA modification. Proteins placed by automatic annotation (unreviewed entries).

Member: preQ1 synthase (EC 1.7.1.13). Genes: queF (TRL7639_03960, A0A1Y5TNJ5)
  7-aminomethyl-7-carbaguanine + 2 NADP(+) = 7-cyano-7-carbaguanine + 2 NADPH + 3 H(+) [RHEA:13409]
Member: tRNA-guanosine(34) preQ1 transglycosylase (EC 2.4.2.29). Genes: tgt (TRL7639_01648, A0A1Y5S905)
  7-aminomethyl-7-carbaguanine + guanosine(34) in tRNA = 7-aminomethyl-7-carbaguanosine(34) in tRNA + guanine [RHEA:24104]
Member: S-adenosylmethionine:tRNA ribosyltransferase-isomerase (EC 2.4.99.17). Genes: queA (TRL7639_02364, A0A1Y5SN11)
  7-aminomethyl-7-carbaguanosine(34) in tRNA + S-adenosyl-L-methionine = epoxyqueuosine(34) in tRNA + adenine + L-methionine + 2 H(+) [RHEA:32155]
Member: epoxyqueuosine reductase (EC 1.17.99.6). Genes: queG (TRL7639_04117, A0A1Y5TQX8)
  epoxyqueuosine(34) in tRNA + AH2 = queuosine(34) in tRNA + A + H2O [RHEA:32159]
